5,6,7,8-tetrahydromethanopterin biosynthesis in Natrialba magadii ATCC 43099

Class: Cofactor biosynthesis. Proteins placed by automatic annotation (unreviewed entries).

Member: GTP cyclohydrolase IV (EC 3.5.4.39). Genes: mptA (Nmag_2853, D3T0C7)
  GTP + H2O = 7,8-dihydroneopterin 2',3'-cyclic phosphate + formate + diphosphate + H(+) [RHEA:25860]
Member: beta-ribofuranosylphenol 5'-phosphate synthase (EC 2.4.2.54). Genes: Nmag_0626 (D3SYV1)
  5-phospho-alpha-D-ribose 1-diphosphate + 4-hydroxybenzoate + H(+) = 4-(beta-D-ribofuranosyl)phenol 5'-phosphate + CO2 + diphosphate [RHEA:48556]
